Organism: Petrotoga halophila DSM 16923. Proteins placed by automatic annotation (unreviewed entries).

Sub-pathway: L-glutamate from L-proline
Step 2 of 2: L-glutamate gamma-semialdehyde dehydrogenase (EC 1.2.1.88). Genes: AA81_01705 (A0A2S5EJZ9)
  L-glutamate 5-semialdehyde + NAD(+) + H2O = L-glutamate + NADH + 2 H(+) [RHEA:30235]

Pathway: L-proline degradation into L-glutamate (amino-acid degradation) in Petrotoga halophila DSM 16923.
